Ubiquinone and other terpenoid-quinone biosynthesis - Lathyrus oleraceus (garden pea)
KEGG pathway psat00130
Organism: Lathyrus oleraceus (garden pea) (Eukaryotes > Plants > Eudicots > Pea family)
Derived from the reference map by orthology, which does not show that the pathway is active here.
Class: Metabolism > Metabolism of cofactors and vitamins

Ubiquinone (UQ), also called coenzyme Q, and plastoquinone (PQ) are electron carriers in oxidative phosphorylation and photosynthesis, respectively. The quinoid nucleus of ubiquinone is derived from the shikimate pathway; 4-hydroxybenzoate is directly formed from chorismate in bacteria, while it can be formed from either chorismate or tyrosine in yeast. The following biosynthesis of terpenoid moiety involves reactions of prenylation, decarboxylation, and three hydroxylations alternating with three methylations. The order of these reactions are somewhat different between bacteria and yeast. Phylloquinone (vitamin K1), menaquinone (vitamin K2), and tocopherol (vitamin E) are fat-soluble vitamins. Phylloquinone is a compound present in all photosynthetic plants serving as a cofactor for photosystem I-mediated electron transport. Menaquinone is an obligatory component of the electron-transfer pathway in bacteria.

Tocopherol/tocotorienol biosynthesis, homogentisate + phytyl/geranylgeranyl-PP => tocopherol/tocotorienol (module M00112, complete in this genome)
1) Phytyl diphosphate + Homogentisate => 2-Methyl-6-phytylquinol. Phytyl diphosphate + Homogentisate <=> 2-Methyl-6-phytylquinol + Diphosphate + CO2 (R07500, EC 2.5.1.115). Catalysed by homogentisate phytyltransferase / homogentisate geranylgeranyltransferase: 127135037.
2) 2-Methyl-6-phytylquinol => 2,3-Dimethyl-5-phytylquinol. 2-Methyl-6-phytylquinol + S-Adenosyl-L-methionine <=> 2,3-Dimethyl-5-phytylquinol + S-Adenosyl-L-homocysteine (R07501, EC 2.1.1.295). Catalysed by MPBQ/MSBQ methyltransferase: 127091659, 127095675.
3) 2,3-Dimethyl-5-phytylquinol <=> gamma-Tocopherol (R07502, EC 5.5.1.24). Catalysed by tocopherol cyclase: 127084642.
4) gamma-Tocopherol => alpha-Tocopherol. S-Adenosyl-L-methionine + gamma-Tocopherol <=> S-Adenosyl-L-homocysteine + alpha-Tocopherol (R07236, EC 2.1.1.95). Catalysed by tocopherol O-methyltransferase: 127091611.
5) From the product of step 1: 2-Methyl-6-phytylquinol <=> delta-Tocopherol (R07503, EC 5.5.1.24). Catalysed by tocopherol cyclase: 127084642.
6) delta-Tocopherol => beta-Tocopherol. delta-Tocopherol + S-Adenosyl-L-methionine <=> beta-Tocopherol + S-Adenosyl-L-homocysteine (R07504, EC 2.1.1.95). Catalysed by tocopherol O-methyltransferase: 127091611.
7) From the substrate of step 1: Geranylgeranyl diphosphate + Homogentisate => 6-Geranylgeranyl-2-methylbenzene-1,4-diol. Geranylgeranyl diphosphate + Homogentisate <=> Diphosphate + 6-Geranylgeranyl-2-methylbenzene-1,4-diol + CO2 (R10708, EC 2.5.1.116). Catalysed by homogentisate phytyltransferase / homogentisate geranylgeranyltransferase: 127135037.
8) 6-Geranylgeranyl-2-methylbenzene-1,4-diol => 6-Geranylgeranyl-2,3-dimethylbenzene-1,4-diol. S-Adenosyl-L-methionine + 6-Geranylgeranyl-2-methylbenzene-1,4-diol <=> S-Adenosyl-L-homocysteine + 6-Geranylgeranyl-2,3-dimethylbenzene-1,4-diol (R10710, EC 2.1.1.295). Catalysed by MPBQ/MSBQ methyltransferase: 127091659, 127095675.
9) 6-Geranylgeranyl-2,3-dimethylbenzene-1,4-diol => gamma-Tocotrienol. gamma-Tocotrienol <=> 6-Geranylgeranyl-2,3-dimethylbenzene-1,4-diol (R10624, EC 5.5.1.24). Catalysed by tocopherol cyclase: 127084642.
10) gamma-Tocotrienol => alpha-Tocotrienol. S-Adenosyl-L-methionine + gamma-Tocotrienol <=> S-Adenosyl-L-homocysteine + alpha-Tocotrienol (R10491, EC 2.1.1.95). Catalysed by tocopherol O-methyltransferase: 127091611.
11) From the product of step 7: 6-Geranylgeranyl-2-methylbenzene-1,4-diol => delta-Tocotrienol. delta-Tocotrienol <=> 6-Geranylgeranyl-2-methylbenzene-1,4-diol (R10623, EC 5.5.1.24). Catalysed by tocopherol cyclase: 127084642.
12) delta-Tocotrienol => beta-Tocotrienol. S-Adenosyl-L-methionine + delta-Tocotrienol <=> S-Adenosyl-L-homocysteine + beta-Tocotrienol (R10492, EC 2.1.1.95). Catalysed by tocopherol O-methyltransferase: 127091611.

Phylloquinone biosynthesis, chorismate (+ phytyl-PP) => phylloquinol (module M00932, complete in this genome)
1) Chorismate <=> Isochorismate (R01717, EC 5.4.4.2). Catalysed by menaquinone-specific isochorismate synthase: 127108477; isochorismate synthase / 2-succinyl-5-enolpyruvyl-6-hydroxy-3-cyclohexene-1-carboxylate synthase / 2-succinyl-6-hydroxy-2,4-cyclohexadiene-1-carboxylate synthase / o-succinylbenzoate synthase: 127074909.
2) Isochorismate => 2-Succinyl-5-enolpyruvyl-6-hydroxy-3-cyclohexene-1-carboxylate. Isochorismate + 2-Oxoglutarate <=> 2-Succinyl-5-enolpyruvyl-6-hydroxy-3-cyclohexene-1-carboxylate + CO2 (R08165, EC 2.2.1.9). Catalysed by isochorismate synthase / 2-succinyl-5-enolpyruvyl-6-hydroxy-3-cyclohexene-1-carboxylate synthase / 2-succinyl-6-hydroxy-2,4-cyclohexadiene-1-carboxylate synthase / o-succinylbenzoate synthase: 127074909.
3) 2-Succinyl-5-enolpyruvyl-6-hydroxy-3-cyclohexene-1-carboxylate => (1R,6R)-6-Hydroxy-2-succinylcyclohexa-2,4-diene-1-carboxylate. 2-Succinyl-5-enolpyruvyl-6-hydroxy-3-cyclohexene-1-carboxylate <=> (1R,6R)-6-Hydroxy-2-succinylcyclohexa-2,4-diene-1-carboxylate + Pyruvate (R08166, EC 4.2.99.20). Catalysed by isochorismate synthase / 2-succinyl-5-enolpyruvyl-6-hydroxy-3-cyclohexene-1-carboxylate synthase / 2-succinyl-6-hydroxy-2,4-cyclohexadiene-1-carboxylate synthase / o-succinylbenzoate synthase: 127074909.
4) (1R,6R)-6-Hydroxy-2-succinylcyclohexa-2,4-diene-1-carboxylate => 2-Succinylbenzoate. 2-Succinylbenzoate + H2O <=> (1R,6R)-6-Hydroxy-2-succinylcyclohexa-2,4-diene-1-carboxylate (R04031, EC 4.2.1.113). Catalysed by isochorismate synthase / 2-succinyl-5-enolpyruvyl-6-hydroxy-3-cyclohexene-1-carboxylate synthase / 2-succinyl-6-hydroxy-2,4-cyclohexadiene-1-carboxylate synthase / o-succinylbenzoate synthase: 127074909.
5) 2-Succinylbenzoate => 2-Succinylbenzoyl-CoA. ATP + 2-Succinylbenzoate + CoA <=> AMP + Diphosphate + 2-Succinylbenzoyl-CoA (R04030, EC 6.2.1.26). Catalysed by o-succinylbenzoate---CoA ligase: 127075372.
6) 2-Succinylbenzoyl-CoA <=> 1,4-Dihydroxy-2-naphthoyl-CoA. 2-Succinylbenzoyl-CoA <=> 1,4-Dihydroxy-2-naphthoyl-CoA + H2O (R07263, EC 4.1.3.36). Catalysed by naphthoate synthase: 127075075.
7) 1,4-Dihydroxy-2-naphthoyl-CoA => 1,4-Dihydroxy-2-naphthoate. 1,4-Dihydroxy-2-naphthoyl-CoA + H2O <=> 1,4-Dihydroxy-2-naphthoate + CoA (R07262, EC 3.1.2.28). Catalysed by 1,4-dihydroxy-2-naphthoyl-CoA hydrolase: 127115372, 127138518.
8) 1,4-Dihydroxy-2-naphthoate => 2-Carboxy-1,4-naphthoquinone. Reaction R12254. No gene is listed for this step.
9) 2-Carboxy-1,4-naphthoquinone + Phytyl diphosphate => 2-Phytyl-1,4-naphthoquinone. Phytyl diphosphate + 2-Carboxy-1,4-naphthoquinone <=> 2-Phytyl-1,4-naphthoquinone + Diphosphate + CO2 (R12255, EC 2.5.1.130). Catalysed by 2-carboxy-1,4-naphthoquinone phytyltransferase: 127101391.
10) 2-Phytyl-1,4-naphthoquinone => Demethylphylloquinol. 2-Phytyl-1,4-naphthoquinone + NADPH + H+ <=> Demethylphylloquinol + NADP+ (R11061, EC 1.6.5.12). Catalysed by demethylphylloquinone reductase: 127104529.
11) Demethylphylloquinol => Phylloquinol. Demethylphylloquinol + S-Adenosyl-L-methionine <=> Phylloquinol + S-Adenosyl-L-homocysteine (R04994, EC 2.1.1.329). Catalysed by demethylphylloquinol methyltransferase: 127119279.

Plastoquinone biosynthesis, homogentisate + solanesyl-PP => plastoquinol (module M00933, complete in this genome)
1) Homogentisate + all-trans-Nonaprenyl diphosphate => 2-Methyl-6-solanyl-1,4-benzoquinol. Homogentisate + all-trans-Nonaprenyl diphosphate <=> 2-Methyl-6-solanyl-1,4-benzoquinol + Diphosphate + CO2 (R08782, EC 2.5.1.117). Catalysed by homogentisate solanesyltransferase: 127098289.
2) 2-Methyl-6-solanyl-1,4-benzoquinol => Plastoquinol-9. S-Adenosyl-L-methionine + 2-Methyl-6-solanyl-1,4-benzoquinol <=> S-Adenosyl-L-homocysteine + Plastoquinol-9 (R10709, EC 2.1.1.295). Catalysed by MPBQ/MSBQ methyltransferase: 127091659, 127095675.

Ubiquinone biosynthesis, eukaryotes, 4-hydroxybenzoate + polyprenyl-PP => ubiquinone (module M00128, partly present)
1) 4-Hydroxybenzoate + all-trans-Polyprenyl diphosphate => 4-Hydroxy-3-polyprenylbenzoate. all-trans-Polyprenyl diphosphate + 4-Hydroxybenzoate <=> 4-Hydroxy-3-polyprenylbenzoate + Diphosphate (R05000, EC 2.5.1.39). Catalysed by 4-hydroxybenzoate polyprenyltransferase: 127127269.
2) 4-Hydroxy-3-polyprenylbenzoate => 3,4-Dihydroxy-5-polyprenylbenzoate. 4-Hydroxy-3-polyprenylbenzoate + 2 Reduced [2Fe-2S] ferredoxin + Oxygen + 2 H+ <=> 3,4-Dihydroxy-5-polyprenylbenzoate + 2 Oxidized [2Fe-2S] ferredoxin + H2O (R08770, EC 1.14.15.45). Catalysed by 4-hydroxy-3-polyprenylbenzoate 5-hydroxylase / 2-methoxy-6-polyprenylphenol 4-hydroxylase: 127127831.
3) 3,4-Dihydroxy-5-polyprenylbenzoate => 3-Methoxy-4-hydroxy-5-polyprenylbenzoate. 3,4-Dihydroxy-5-polyprenylbenzoate + S-Adenosyl-L-methionine <=> 3-Methoxy-4-hydroxy-5-polyprenylbenzoate + S-Adenosyl-L-homocysteine (R08771, EC 2.1.1.114). Catalysed by polyprenyldihydroxybenzoate methyltransferase / 3-demethylubiquinol 3-O-methyltransferase: 127117729.
4) 3-Methoxy-4-hydroxy-5-polyprenylbenzoate => 2-Polyprenyl-6-methoxyphenol. 3-Methoxy-4-hydroxy-5-polyprenylbenzoate <=> 2-Polyprenyl-6-methoxyphenol + CO2 (R08772, EC 4.1.1.130). Catalysed by 4-hydroxy-3-methoxy-5-polyprenylbenzoate decarboxylase: 127126146.
5) 2-Polyprenyl-6-methoxyphenol => 2-Methoxy-6-all-trans-polyprenyl-1,4-benzoquinol. 2-Polyprenyl-6-methoxyphenol + 2 Reduced [2Fe-2S] ferredoxin + Oxygen + 2 H+ <=> 2-Methoxy-6-all-trans-polyprenyl-1,4-benzoquinol + 2 Oxidized [2Fe-2S] ferredoxin + H2O (R13426, EC 1.14.15.46). Catalysed by 4-hydroxy-3-polyprenylbenzoate 5-hydroxylase / 2-methoxy-6-polyprenylphenol 4-hydroxylase: 127127831.
6) 2-Methoxy-6-all-trans-polyprenyl-1,4-benzoquinol => 5-Methoxy-2-methyl-3-(all-trans-polyprenyl)benzene-1,4-diol. S-Adenosyl-L-methionine + 2-Methoxy-6-all-trans-polyprenyl-1,4-benzoquinol <=> S-Adenosyl-L-homocysteine + 5-Methoxy-2-methyl-3-(all-trans-polyprenyl)benzene-1,4-diol (R09737, EC 2.1.1.201). Catalysed by 2-methoxy-6-polyprenyl-1,4-benzoquinol methylase: 127105393.
7) 5-Methoxy-2-methyl-3-(all-trans-polyprenyl)benzene-1,4-diol <=> 2-Polyprenyl-3-methyl-6-methoxy-1,4-benzoquinone. Reaction R13456. No gene is listed for this step.
8) 2-Polyprenyl-3-methyl-6-methoxy-1,4-benzoquinone => 2-Polyprenyl-3-methyl-5-hydroxy-6-methoxy-1,4-benzoquinone. Reaction R13408. No gene is listed for this step.
9) 2-Polyprenyl-3-methyl-5-hydroxy-6-methoxy-1,4-benzoquinone <=> Ubiquinone. 2-Polyprenyl-3-methyl-5-hydroxy-6-methoxy-1,4-benzoquinone + S-Adenosyl-L-methionine <=> Ubiquinone + S-Adenosyl-L-homocysteine (R08781, EC 2.1.1.64). Catalysed by polyprenyldihydroxybenzoate methyltransferase / 3-demethylubiquinol 3-O-methyltransferase: 127117729.

Further reactions
* Phylloquinone => Phylloquinol. Phylloquinone + NADH + H+ <=> Phylloquinol + NAD+ (R03816, EC 1.6.5.2). Catalysed by NAD(P)H dehydrogenase (quinone): 127118576, 127074815, 127120278, 127101382, 127083152, 127086439, 127108134.
* Menaquinone => Menaquinol. Menaquinone + H+ + NADH <=> Menaquinol + NAD+ (R02964, EC 1.6.5.2). Catalysed by NAD(P)H dehydrogenase (quinone): 127118576, 127074815, 127120278, 127101382, 127083152, 127086439, 127108134.
* L-Tyrosine => 3-(4-Hydroxyphenyl)pyruvate. L-Tyrosine + 2-Oxoglutarate <=> 3-(4-Hydroxyphenyl)pyruvate + L-Glutamate (R00734, EC 2.6.1.5). Catalysed by tyrosine aminotransferase: 127075401.
* 3-(4-Hydroxyphenyl)pyruvate => Homogentisate. 3-(4-Hydroxyphenyl)pyruvate + Oxygen <=> Homogentisate + CO2 (R02521, EC 1.13.11.27). Catalysed by 4-hydroxyphenylpyruvate dioxygenase: 127117777.
* 4-Coumarate => p-Coumaroyl-CoA. ATP + 4-Coumarate + CoA <=> AMP + Diphosphate + p-Coumaroyl-CoA (R01616, EC 6.2.1.12). Catalysed by 4-coumarate--CoA ligase: 127087090, 127074015, 127074017, 127119821, 127120897, 127101129, 127103308, 127084245, 127084730, 127135279, 127138550, 127097627.
* 2-Hexaprenyl-3-methyl-5-hydroxy-6-methoxy-1,4-benzoquinone => Ubiquinone. 2-Hexaprenyl-3-methyl-5-hydroxy-6-methoxy-1,4-benzoquinone + S-Adenosyl-L-methionine <=> Ubiquinone-6 + S-Adenosyl-L-homocysteine (R02175, EC 2.1.1.64). Catalysed by polyprenyldihydroxybenzoate methyltransferase / 3-demethylubiquinol 3-O-methyltransferase: 127117729.
* trans-Cinnamate => 4-Coumarate. trans-Cinnamate + [Reduced NADPH---hemoprotein reductase] + Oxygen <=> 4-Coumarate + [Oxidized NADPH---hemoprotein reductase] + H2O (R02253, EC 1.14.14.91). Catalysed by trans-cinnamate 4-monooxygenase: 127091226, 127118437.
* S-Adenosyl-L-methionine + 3-Demethylubiquinone-9 <=> S-Adenosyl-L-homocysteine + Ubiquinone-9 (R07235, EC 2.1.1.64). Catalysed by polyprenyldihydroxybenzoate methyltransferase / 3-demethylubiquinol 3-O-methyltransferase: 127117729.
* 2-Polyprenyl-6-methoxyphenol + Oxygen <=> 2-Polyprenyl-6-methoxy-1,4-benzoquinone + H2O (R08773, EC 1.14.13.-). Catalysed by 4-hydroxy-3-polyprenylbenzoate 5-hydroxylase / 2-methoxy-6-polyprenylphenol 4-hydroxylase: 127127831.
* 2-Polyprenyl-6-methoxy-1,4-benzoquinone + S-Adenosyl-L-methionine <=> 2-Polyprenyl-3-methyl-6-methoxy-1,4-benzoquinone + S-Adenosyl-L-homocysteine (R08774). Catalysed by 2-methoxy-6-polyprenyl-1,4-benzoquinol methylase: 127105393.

Compounds on the reference map, across all species
L-Tyrosine; 4-Hydroxybenzoate; p-Coumaroyl-CoA; Chorismate; Geranyl diphosphate; Geranylgeranyl diphosphate; Ubiquinol; trans-Cinnamate; Homogentisate; 4-Coumarate; Menaquinone; Isochorismate; 3-(4-Hydroxyphenyl)pyruvate; Phylloquinone; alpha-Tocopherol; gamma-Tocopherol; 2-Succinylbenzoate; 4-Hydroxybenzoyl-CoA; 2-Succinylbenzoyl-CoA; Phylloquinol; 1,4-Dihydroxy-2-naphthoate; (R)-3-(4-Hydroxyphenyl)lactate; 4-(beta-D-Glucosyloxy)benzoate; all-trans-Nonaprenyl diphosphate; Phytyl diphosphate; 2-Polyprenylphenol; (1R,6R)-6-Hydroxy-2-succinylcyclohexa-2,4-diene-1-carboxylate; Menaquinol; all-trans-Polyprenyl diphosphate; 4-Hydroxy-3-polyprenylbenzoate; Vitamin K1 epoxide; Spirodilactone; Geranylhydroquinone; 2-Phytyl-1,4-naphthoquinone; delta-Tocopherol; beta-Tocopherol; alpha-Tocotrienol; beta-Tocotrienol; gamma-Tocotrienol; delta-Tocotrienol; 1,4-Dihydroxy-2-naphthoyl-CoA; 2-Methyl-6-phytylquinol; 2,3-Dimethyl-5-phytylquinol; 2-Succinyl-5-enolpyruvyl-6-hydroxy-3-cyclohexene-1-carboxylate; Plastoquinol-9; Futalosine; Dehypoxanthine futalosine; Cyclic dehypoxanthine futalosine; 1,4-Dihydroxy-6-naphthoate; Shikonin; 2-Polyprenyl-6-hydroxyphenol; 2-Polyprenyl-6-methoxyphenol; 3,4-Dihydroxy-5-polyprenylbenzoate; 3-Methoxy-4-hydroxy-5-polyprenylbenzoate; 2-Methyl-6-solanyl-1,4-benzoquinol; Geranyl-hydroxybenzoate; 3''-Hydroxy-geranylhydroquinone; Deoxyshikonin; Dihydroechinofuran; Dihydroshikonofuran; Demethylmenaquinol; 2-Methoxy-6-all-trans-polyprenyl-1,4-benzoquinol; 5-Methoxy-2-methyl-3-(all-trans-polyprenyl)benzene-1,4-diol; 2,3-Epoxymenaquinone; 6-Geranylgeranyl-2-methylbenzene-1,4-diol; 6-Geranylgeranyl-2,3-dimethylbenzene-1,4-diol; 3-[(1-Carboxyvinyl)oxy]benzoate; 6-Amino-6-deoxyfutalosine; Demethylphylloquinol; 3-Demethylubiquinol; 2-Carboxy-1,4-naphthoquinone

Modules complete in this genome
* Tocopherol/tocotorienol biosynthesis, homogentisate + phytyl/geranylgeranyl-PP => tocopherol/tocotorienol (M00112)
* Phylloquinone biosynthesis, chorismate (+ phytyl-PP) => phylloquinol (M00932)
* Plastoquinone biosynthesis, homogentisate + solanesyl-PP => plastoquinol (M00933)

Related pathways
* Oxidative phosphorylation; Phenylalanine, tyrosine and tryptophan biosynthesis; Terpenoid backbone biosynthesis; Phenylpropanoid biosynthesis
